Haecon_GEMv03_fromWorm (haecon-GEM): Estrogen metabolism
Organism: Haemonchus contortus
59 reactions and 19 genes.

1. MAR02029, EC 1.14.14.1
   2 H+ + O2 + testosterone -> 19-hydroxytestosterone + H2O  (cytosol)
   Genes: V3C99_014759 or V3C99_014761 or V3C99_015041 or V3C99_015153

2. MAR02030, EC 1.14.14.1
   19-hydroxytestosterone + 2 H+ + O2 -> 19-oxo-testosterone + 2 H2O  (cytosol)
   Genes: V3C99_014759 or V3C99_014761 or V3C99_015041 or V3C99_015153

3. MAR02031, EC 1.14.14.1
   19-oxo-testosterone + NADPH + O2 -> estradiol-17beta + formate + H2O + NADP+  (cytosol)
   Genes: V3C99_014759 or V3C99_014761 or V3C99_015041 or V3C99_015153

4. MAR02042, EC 1.14.14.1
   estradiol-17beta + H+ + NADPH + O2 -> 2-hydroxyestradiol-17beta + H2O + NADP+  (cytosol)
   Genes: V3C99_014759 or V3C99_014761 or V3C99_015041 or V3C99_015153
   Evidence: PMID 9380738

5. MAR02099, EC 1.11.1.7, 1.11.1.8, 1.11.2.2
   17beta-estradiol-2,3-semiquinone + 2 H2O <-> 2-hydroxyestradiol-17beta + H+ + H2O2  (cytosol)
   Genes: V3C99_007942 or V3C99_015853

6. MAR02046, EC 1.14.13.67
   estradiol-17beta + H+ + NADPH + O2 -> 4-hydroxy-17beta-estradiol + H2O + NADP+  (cytosol)
   Genes: V3C99_014759 or V3C99_014761
   Evidence: PMID 1449532, 9380738

7. MAR02088, EC 1.11.1.7, 1.11.1.8, 1.11.2.2
   17beta-estradiol-3,4-semiquinone + 2 H2O <-> 4-hydroxy-17beta-estradiol + H2O2  (cytosol)
   Genes: V3C99_007942 or V3C99_015853

8. 19-hydroxyandrostenedione,NADPH---hemoprotein reductase:oxygen 19-oxidoreductase (MAR02032), EC 1.14.14.1
   4-androstene-3,17-dione + 2 H+ + O2 -> 19-hydroxyandrostenedione + H2O  (cytosol)
   Genes: V3C99_014759 or V3C99_014761 or V3C99_015041 or V3C99_015153

9. MAR02033, EC 1.14.14.1
   19-hydroxyandrostenedione + 2 H+ + O2 -> 19-oxoandrostenedione + 2 H2O  (cytosol)
   Genes: V3C99_014759 or V3C99_014761 or V3C99_015041 or V3C99_015153

10. 19-oxoandrostenedione,NADPH---hemoprotein reductase:oxygen oxidoreductase (aromatizing, formate-forming) (MAR02034), EC 1.14.14.1
   19-oxoandrostenedione + NADPH + O2 -> estrone + formate + H2O + NADP+  (cytosol)
   Genes: V3C99_014759 or V3C99_014761 or V3C99_015041 or V3C99_015153

11. Estradiol-17beta:NADP+ 17-oxidoreductase (MAR02036), EC 1.1.1.62
   estrone + H+ + NADPH -> estradiol-17beta + NADP+  (cytosol)
   Genes: V3C99_001435 or V3C99_015840 or V3C99_016856 or V3C99_019223
   Evidence: PMID 19027824

12. 3'-Phosphoadenylylsulfate:estrone 3-sulfotransferase (MAR02037), EC 2.8.2.4
   estrone + PAPS -> estrone 3-sulfate + H+ + PAP  (cytosol)
   Genes: V3C99_016452

13. Estrone 3-sulfate sulfohydrolase (MAR02038), EC 3.1.6.1, 3.1.6.2
   estrone 3-sulfate + H2O -> estrone + H+ + sulfate  (cytosol)
   Genes: V3C99_011419 or V3C99_014604 or V3C99_014609

14. MAR02049, EC 1.14.13.67
   estrone + H+ + NADPH + O2 -> 4-hydroxyestrone + H2O + NADP+  (cytosol)
   Genes: V3C99_014759 or V3C99_014761
   Evidence: PMID 9380738, 1449532

15. MAR02076, EC 1.11.1.7, 1.11.1.8, 1.11.2.2
   4-hydroxyestrone + H+ + H2O2 <-> estrone-3,4-semiquinone + 2 H2O  (cytosol)
   Genes: V3C99_007942 or V3C99_015853

16. MAR02079
   estrone-3,4-semiquinone + O2 -> estrone-3,4-quinone + H+ + O2-  (cytosol)
   Evidence: PMID 9380738

17. MAR02083, EC 2.5.1.18
   4-hydroxyestrone-2-S-glutathione <-> estrone-3,4-quinone + GSH  (cytosol)
   Genes: V3C99_001285 or V3C99_003174 or V3C99_012335 or V3C99_012336 or V3C99_018865
   Evidence: PMID 9380738, 12119004

18. MAR02068, EC 2.5.1.18
   2-hydroxyestrone-1-S-glutathione <-> estrone-2,3-quinone + GSH  (cytosol)
   Genes: V3C99_001285 or V3C99_003174 or V3C99_012335 or V3C99_012336 or V3C99_018865
   Evidence: PMID 9380738, 12119004

19. MAR02072, EC 2.5.1.18
   2-hydroxyestrone-4-S-glutathione <-> estrone-2,3-quinone + GSH  (cytosol)
   Genes: V3C99_001285 or V3C99_003174 or V3C99_012335 or V3C99_012336 or V3C99_018865
   Evidence: PMID 9380738

20. MAR02095, EC 2.5.1.18
   17beta-estradiol-3,4-quinone + GSH <-> 4-hydroxy-17beta-estradiol-2-S-glutathione  (cytosol)
   Genes: V3C99_001285 or V3C99_003174 or V3C99_012335 or V3C99_012336 or V3C99_018865
   Evidence: PMID 12119004, 9380738

21. MAR02106, EC 2.5.1.18
   17beta-estradiol-2,3-quinone + GSH <-> 2-hydroxy-17beta-estradiol-4-S-glutathione  (cytosol)
   Genes: V3C99_001285 or V3C99_003174 or V3C99_012335 or V3C99_012336 or V3C99_018865
   Evidence: PMID 9705753

22. MAR02110, EC 2.5.1.18
   17beta-estradiol-2,3-quinone + GSH <-> 2-hydroxy-17beta-estradiol-1-S-glutathione  (cytosol)
   Genes: V3C99_001285 or V3C99_003174 or V3C99_012335 or V3C99_012336 or V3C99_018865
   Evidence: PMID 9380738

23. MAR02053, EC 1.14.14.1
   estrone + H+ + NADPH + O2 -> 16alpha-hydroxyestrone + H2O + NADP+  (cytosol)
   Genes: V3C99_014759 or V3C99_014761 or V3C99_015041 or V3C99_015153
   Evidence: PMID 12038704, 10337002

24. MAR02055, EC 1.14.13.67
   estrone + H+ + NADPH + O2 -> 2-hydroxyestrone + H2O + NADP+  (cytosol)
   Genes: V3C99_014759 or V3C99_014761
   Evidence: PMID 9380738, 1449532

25. MAR02061, EC 1.11.1.7, 1.11.1.8, 1.11.2.2
   2-hydroxyestrone + H+ + H2O2 <-> estrone-2,3-semiquinone + 2 H2O  (cytosol)
   Genes: V3C99_007942 or V3C99_015853

26. MAR02064
   estrone-2,3-semiquinone + O2 -> estrone-2,3-quinone + H+ + O2-  (cytosol)
   Evidence: PMID 9380738

27. MAR02043, EC 1.14.14.1
   estradiol-17beta + H+ + NADPH + O2 -> 2-hydroxyestradiol-17beta + H2O + NADP+  (endoplasmic reticulum)
   Genes: V3C99_014759 or V3C99_014761 or V3C99_015041 or V3C99_015153
   Evidence: PMID 9380738

28. MAR02047, EC 1.14.13.67
   estradiol-17beta + H+ + NADPH + O2 -> 4-hydroxy-17beta-estradiol + H2O + NADP+  (endoplasmic reticulum)
   Genes: V3C99_014759 or V3C99_014761
   Evidence: PMID 1449532, 9380738

29. MAR02050, EC 1.14.13.67
   estrone + H+ + NADPH + O2 -> 4-hydroxyestrone + H2O + NADP+  (lysosome)
   Genes: V3C99_014759 or V3C99_014761
   Evidence: PMID 9380738, 1449532

30. MAR02077, EC 1.11.1.7, 1.11.1.8, 1.11.2.2
   4-hydroxyestrone + H+ + H2O2 <-> estrone-3,4-semiquinone + 2 H2O  (lysosome)
   Genes: V3C99_007942 or V3C99_015853

31. MAR02051, EC 1.14.13.67
   estrone + H+ + NADPH + O2 -> 4-hydroxyestrone + H2O + NADP+  (endoplasmic reticulum)
   Genes: V3C99_014759 or V3C99_014761
   Evidence: PMID 9380738, 1449532

32. MAR02078, EC 1.11.1.7, 1.11.1.8, 1.11.2.2
   4-hydroxyestrone + H+ + H2O2 <-> estrone-3,4-semiquinone + 2 H2O  (endoplasmic reticulum)
   Genes: V3C99_007942 or V3C99_015853

33. MAR02054, EC 1.14.14.1
   estrone + H+ + NADPH + O2 -> 16alpha-hydroxyestrone + H2O + NADP+  (endoplasmic reticulum)
   Genes: V3C99_014759 or V3C99_014761 or V3C99_015041 or V3C99_015153
   Evidence: PMID 12038704, 10337002

34. MAR02056, EC 1.14.13.67
   estrone + H+ + NADPH + O2 -> 2-hydroxyestrone + H2O + NADP+  (lysosome)
   Genes: V3C99_014759 or V3C99_014761
   Evidence: PMID 9380738, 1449532

35. MAR02062, EC 1.11.1.7, 1.11.1.8, 1.11.2.2
   2-hydroxyestrone + H+ + H2O2 <-> estrone-2,3-semiquinone + 2 H2O  (lysosome)
   Genes: V3C99_007942 or V3C99_015853

36. MAR02057, EC 1.14.13.67
   estrone + H+ + NADPH + O2 -> 2-hydroxyestrone + H2O + NADP+  (endoplasmic reticulum)
   Genes: V3C99_014759 or V3C99_014761
   Evidence: PMID 9380738, 1449532

37. MAR02063, EC 1.11.1.7, 1.11.1.8, 1.11.2.2
   2-hydroxyestrone + H+ + H2O2 <-> estrone-2,3-semiquinone + 2 H2O  (endoplasmic reticulum)
   Genes: V3C99_007942 or V3C99_015853

38. MAR02069, EC 2.5.1.18
   2-hydroxyestrone-1-S-glutathione <-> estrone-2,3-quinone + GSH  (mitochondria)
   Genes: V3C99_001285 or V3C99_003174 or V3C99_012335 or V3C99_012336 or V3C99_018865
   Evidence: PMID 9380738, 12119004

39. MAR02073, EC 2.5.1.18
   2-hydroxyestrone-4-S-glutathione <-> estrone-2,3-quinone + GSH  (mitochondria)
   Genes: V3C99_001285 or V3C99_003174 or V3C99_012335 or V3C99_012336 or V3C99_018865
   Evidence: PMID 9380738

40. MAR02084, EC 2.5.1.18
   4-hydroxyestrone-2-S-glutathione <-> estrone-3,4-quinone + GSH  (mitochondria)
   Genes: V3C99_001285 or V3C99_003174 or V3C99_012335 or V3C99_012336 or V3C99_018865
   Evidence: PMID 9380738, 12119004

41. MAR02096, EC 2.5.1.18
   17beta-estradiol-3,4-quinone + GSH <-> 4-hydroxy-17beta-estradiol-2-S-glutathione  (mitochondria)
   Genes: V3C99_001285 or V3C99_003174 or V3C99_012335 or V3C99_012336 or V3C99_018865
   Evidence: PMID 12119004, 9380738

42. MAR02107, EC 2.5.1.18
   17beta-estradiol-2,3-quinone + GSH <-> 2-hydroxy-17beta-estradiol-4-S-glutathione  (mitochondria)
   Genes: V3C99_001285 or V3C99_003174 or V3C99_012335 or V3C99_012336 or V3C99_018865
   Evidence: PMID 9705753

43. MAR02111, EC 2.5.1.18
   17beta-estradiol-2,3-quinone + GSH <-> 2-hydroxy-17beta-estradiol-1-S-glutathione  (mitochondria)
   Genes: V3C99_001285 or V3C99_003174 or V3C99_012335 or V3C99_012336 or V3C99_018865
   Evidence: PMID 9380738

44. MAR02070, EC 2.5.1.18
   2-hydroxyestrone-1-S-glutathione <-> estrone-2,3-quinone + GSH  (endoplasmic reticulum)
   Genes: V3C99_001285 or V3C99_003174 or V3C99_012335 or V3C99_012336 or V3C99_018865
   Evidence: PMID 9380738, 12119004

45. MAR02074, EC 2.5.1.18
   2-hydroxyestrone-4-S-glutathione <-> estrone-2,3-quinone + GSH  (endoplasmic reticulum)
   Genes: V3C99_001285 or V3C99_003174 or V3C99_012335 or V3C99_012336 or V3C99_018865
   Evidence: PMID 9380738

46. MAR02085, EC 2.5.1.18
   4-hydroxyestrone-2-S-glutathione <-> estrone-3,4-quinone + GSH  (endoplasmic reticulum)
   Genes: V3C99_001285 or V3C99_003174 or V3C99_012335 or V3C99_012336 or V3C99_018865
   Evidence: PMID 9380738, 12119004

47. MAR02097, EC 2.5.1.18
   17beta-estradiol-3,4-quinone + GSH <-> 4-hydroxy-17beta-estradiol-2-S-glutathione  (endoplasmic reticulum)
   Genes: V3C99_001285 or V3C99_003174 or V3C99_012335 or V3C99_012336 or V3C99_018865
   Evidence: PMID 12119004, 9380738

48. MAR02108, EC 2.5.1.18
   17beta-estradiol-2,3-quinone + GSH <-> 2-hydroxy-17beta-estradiol-4-S-glutathione  (endoplasmic reticulum)
   Genes: V3C99_001285 or V3C99_003174 or V3C99_012335 or V3C99_012336 or V3C99_018865
   Evidence: PMID 9705753

49. MAR02112, EC 2.5.1.18
   17beta-estradiol-2,3-quinone + GSH <-> 2-hydroxy-17beta-estradiol-1-S-glutathione  (endoplasmic reticulum)
   Genes: V3C99_001285 or V3C99_003174 or V3C99_012335 or V3C99_012336 or V3C99_018865
   Evidence: PMID 9380738

50. MAR02071, EC 2.5.1.18
   2-hydroxyestrone-1-S-glutathione <-> estrone-2,3-quinone + GSH  (peroxisome)
   Genes: V3C99_001285 or V3C99_003174 or V3C99_012335 or V3C99_012336 or V3C99_018865
   Evidence: PMID 9380738, 12119004

51. MAR02075, EC 2.5.1.18
   2-hydroxyestrone-4-S-glutathione <-> estrone-2,3-quinone + GSH  (peroxisome)
   Genes: V3C99_001285 or V3C99_003174 or V3C99_012335 or V3C99_012336 or V3C99_018865
   Evidence: PMID 9380738

52. MAR02086, EC 2.5.1.18
   4-hydroxyestrone-2-S-glutathione <-> estrone-3,4-quinone + GSH  (peroxisome)
   Genes: V3C99_001285 or V3C99_003174 or V3C99_012335 or V3C99_012336 or V3C99_018865
   Evidence: PMID 9380738, 12119004

53. MAR02098, EC 2.5.1.18
   17beta-estradiol-3,4-quinone + GSH <-> 4-hydroxy-17beta-estradiol-2-S-glutathione  (peroxisome)
   Genes: V3C99_001285 or V3C99_003174 or V3C99_012335 or V3C99_012336 or V3C99_018865
   Evidence: PMID 12119004, 9380738

54. MAR02109, EC 2.5.1.18
   17beta-estradiol-2,3-quinone + GSH <-> 2-hydroxy-17beta-estradiol-4-S-glutathione  (peroxisome)
   Genes: V3C99_001285 or V3C99_003174 or V3C99_012335 or V3C99_012336 or V3C99_018865
   Evidence: PMID 9705753

55. MAR02113, EC 2.5.1.18
   17beta-estradiol-2,3-quinone + GSH <-> 2-hydroxy-17beta-estradiol-1-S-glutathione  (peroxisome)
   Genes: V3C99_001285 or V3C99_003174 or V3C99_012335 or V3C99_012336 or V3C99_018865
   Evidence: PMID 9380738

56. MAR02089, EC 1.11.1.7, 1.11.1.8, 1.11.2.2
   17beta-estradiol-3,4-semiquinone + 2 H2O <-> 4-hydroxy-17beta-estradiol + H2O2  (lysosome)
   Genes: V3C99_007942 or V3C99_015853

57. MAR02091
   17beta-estradiol-3,4-semiquinone + O2 -> 17beta-estradiol-3,4-quinone + O2-  (cytosol)
   Evidence: PMID 9380738

58. MAR02100, EC 1.11.1.7, 1.11.1.8, 1.11.2.2
   17beta-estradiol-2,3-semiquinone + 2 H2O <-> 2-hydroxyestradiol-17beta + H+ + H2O2  (lysosome)
   Genes: V3C99_007942 or V3C99_015853

59. MAR02102
   17beta-estradiol-2,3-semiquinone + O2 -> 17beta-estradiol-2,3-quinone + H+ + O2-  (cytosol)
   Evidence: PMID 9380738